Brevibacillus brevis NEB573

Carbohydrate-active enzymes of this genome, by CAZy family (locus or protein name [GenBank protein]).
Taxonomy ID: 1393
Lineage: cellular organisms; Bacteria; Bacillati; Bacillota; Bacilli; Caryophanales; Paenibacillaceae; Brevibacillus
Glycoside Hydrolases (GH) in 20 proteins; GlycosylTransferases (GT) in 47 proteins; Carbohydrate Esterases (CE) in 11 proteins; Carbohydrate-Binding Modules (CBM) in 8 proteins

GH3 (2): RGB73_08965 (NagZ) [WNC16429.1]; RGB73_07520 [WNC17658.1]
GH4 (1): RGB73_29280 [WNC14706.1]
GH15 (2): RGB73_22390 [WNC13423.1]; RGB73_18830 [WNC12776.1]
GH16 (1): RGB73_21890 [WNC13328.1]
GH18 (5): RGB73_06105 [WNC15905.1]; RGB73_14030 [WNC17375.1]; RGB73_24635 [WNC13836.1]; RGB73_15555 [WNC12159.1]; RGB73_17945 [WNC12610.1]
GH23 (2): RGB73_13355 [WNC17249.1]; RGB73_08045 [WNC16257.1]
GH57+GT4 (1): RGB73_18840 [WNC12778.1]
GH73 (1): RGB73_19415 [WNC12887.1]
GH84 (1): RGB73_10245 [WNC16672.1]
GH171 (2): RGB73_08955 [WNC16427.1]; RGB73_07510 [WNC16157.1]
GH171+CE4 (1): RGB73_11595 [WNC16916.1]
GT1 (1): RGB73_11960 [WNC16986.1]
GT2 (17): RGB73_27975 [WNC14458.1]; RGB73_12865 [WNC17156.1]; RGB73_06950 [WNC16048.1]; RGB73_11520 [WNC16902.1]; RGB73_09955 [WNC16617.1]; RGB73_10075 [WNC16638.1]; RGB73_21975 [WNC17782.1]; RGB73_10020 [WNC16629.1]; RGB73_27990 [WNC14461.1]; RGB73_05230 (fragment) [WNC15739.1]; RGB73_27995 [WNC14462.1]; RGB73_07775 [WNC16205.1]; RGB73_13665 [WNC17308.1]; RGB73_22440 [WNC13433.1]; RGB73_15440 [WNC12137.1]; RGB73_21920 [WNC13334.1]; RGB73_17955 [WNC12612.1]
GT2+GT2 (1): RGB73_22445 [WNC13434.1]
GT4 (10): RGB73_13655 [WNC17306.1]; RGB73_10065 [WNC16636.1]; RGB73_27980 [WNC14459.1]; RGB73_13560 (BshA) [WNC17288.1]; RGB73_09575 [WNC16549.1]; RGB73_24970 (PelF) [WNC13901.1]; RGB73_13675 [WNC17310.1]; RGB73_18200 [WNC12658.1]; RGB73_21980 [WNC13345.1]; RGB73_22435 [WNC13432.1]
GT26 (1): RGB73_28200 [WNC14501.1]
GT27 (1): RGB73_10000 [WNC16625.1]
GT28 (4): RGB73_12590 [WNC17103.1]; RGB73_01240 [WNC15040.1]; RGB73_21210 [WNC13216.1]; RGB73_19070 (MurG) [WNC12822.1]
GT51 (4): RGB73_13995 [WNC17368.1]; RGB73_28625 [WNC14581.1]; RGB73_21575 [WNC13269.1]; RGB73_22260 [WNC13397.1]
GT119 (3): RGB73_12435 (FtsW) [WNC17074.1]; RGB73_10440 [WNC16710.1]; RGB73_19075 (SpovE) [WNC12823.1]
GT121 (1): RGB73_09600 [WNC16554.1]
GTnc (3): RGB73_09580 [WNC16550.1]; RGB73_21915 [WNC13333.1]; RGB73_15435 [WNC12136.1]
CE4 (7): RGB73_25545 [WNC14006.1]; RGB73_01625 (PdaB) [WNC15116.1]; RGB73_18220 (PdaA) [WNC17751.1]; RGB73_25750 [WNC14045.1]; RGB73_22470 [WNC13439.1]; RGB73_17335 [WNC12493.1]; RGB73_17965 [WNC12614.1]
CE4+CE4 (1): RGB73_17970 [WNC17748.1]
CE9 (1): RGB73_23050 (NagA) [WNC13545.1]
CE14 (1): RGB73_13555 (Bshb1) [WNC17287.1]
CBM50 (6): RGB73_11890 [WNC16973.1]; RGB73_29865 [WNC14817.1]; RGB73_02720 [WNC15307.1]; RGB73_13935 [WNC17360.1]; RGB73_17250 [WNC12478.1]; RGB73_16960 [WNC12425.1]
CBM50+CBM50 (1): RGB73_28495 [WNC14556.1]
CBM50+CBM50+GH18 (1): RGB73_15860 [WNC12218.1]